Ldb1
Organism: Mus musculus (translated from human by orthology)
Evidence: text mining, prediction, high-throughput screens or automatic expansion of pathway diagrams; not curated as such by hand
Identifier: P70662
Protein name: LIM domain-binding protein 1

Text-mined or predicted regulation:
Tal1 (T-cell acute lymphocytic leukemia protein 1 homolog) induces transcription of Ldb1 [ExTRI; PMID 14749362, 17964543, 19011221]
Lmo2 (Rhombotin-2) induces transcription of Ldb1 [ExTRI; PMID 17964543, 24874989]
Isl1 (Insulin gene enhancer protein ISL-1) induces transcription of Ldb1 [ExTRI; PMID 23193182]
Lmx1b induces transcription of Ldb1 [ExTRI; PMID 10767331]
Otx2 induces transcription of Ldb1 [ExTRI; PMID 10926781]
Transcription factors without a cited paper, each regulates transcription of Ldb1: Atf7, Gm28047, Klf1, Klf13, Maz, Mxi1, Mynn, Smad5, Sox9, Sp4 [ReMap, DoRothEA confidence D]; Cebpa, Ctcf, E2f1, E2f4, Egr1, Ets1, Fos, Mitf, Prdm14, Spi1, Stat1, Tfap2c [PAZAR, DoRothEA confidence D]; Esr1 [ENCODE-proximal, JASPAR, PAZAR, DoRothEA confidence C]